One subsystem of Path2Models BMID000000140760, a genome-scale metabolic model of Methanosaeta thermophila (strain DSM 6194 / PT): 2 reactions and 2 genes.
The model assigns no subsystems; reactions are grouped by the KEGG pathway of their KEGG reaction, so a group may be only a fragment of its pathway. Arrows are two-way because the pipeline did not curate directions.

1. acetyl-CoA:acetoacetyl-CoA C-acetyltransferase (thioester-hydrolysing, carboxymethyl-forming), EC 2.3.3.10, 4.1.3.5
   H(+) + CoA + (3S)-3-hydroxy-3-methylglutaryl-CoA(5-) <=> acetoacetyl-CoA(4-) + H2O + acetyl-CoA(4-)  (intracellular)
   Genes: MTHE_RS07255

2. Acetyl-CoA:acetyl-CoA C-acetyltransferase, EC 2.3.1.16, 2.3.1.9
   CoA + acetoacetyl-CoA(4-) <=> 2 acetyl-CoA(4-)  (intracellular)
   Genes: MTHE_RS07260

Subsystem: Synthesis and degradation of ketone bodies